# Photosynthesis > photorespiration > glycerate kinase

Organism: Arabidopsis thaliana
Source: MapMan bin assignment (Mercator4 X4, Ensembl Plants 39)

Genes assigned to this bin (1):
- AT1G80380 (P-loop containing nucleoside triphosphate hydrolases superfamily protein)

Identifier: 1.3.7
Parent bin: Photosynthesis > photorespiration
